Organism: Paenirhizobium naphthalenivorans. Proteins placed by automatic annotation (unreviewed entries).

Member: mannonate dehydratase (EC 4.2.1.8). Genes: uxuA1 (RNA01_17680, A0A512HHB1)
  D-mannonate = 2-dehydro-3-deoxy-D-gluconate + H2O [RHEA:20097]

Pathway: pentose and glucuronate interconversion (carbohydrate metabolism) in Paenirhizobium naphthalenivorans.
